Thiamine diphosphate biosynthesis in Ephemerocybe angulata

Class: Cofactor biosynthesis. Proteins placed by automatic annotation (unreviewed entries).

Sub-pathway: 4-methyl-5-(2-phosphoethyl)-thiazole from 5-(2-hydroxyethyl)-4-methylthiazole
Step 1 of 1: hydroxyethylthiazole kinase (EC 2.7.1.50). Genes: DFP72DRAFT_903439 (A0A8H6HVH4), DFP72DRAFT_875068 (A0A8H6IDS9)
  5-(2-hydroxyethyl)-4-methylthiazole + ATP = 4-methyl-5-(2-phosphooxyethyl)-thiazole + ADP + H(+) [RHEA:24212]

Sub-pathway: thiamine phosphate from 4-amino-2-methyl-5-diphosphomethylpyrimidine and 4-methyl-5-(2-phosphoethyl)-thiazole
Step 1 of 1: thiamine phosphate synthase (EC 2.5.1.3); hydroxyethylthiazole kinase (EC 2.7.1.50). Genes: D9611_000486 (A0A8H5F7Q4)
  2-[(2R,5Z)-2-carboxy-4-methylthiazol-5(2H)-ylidene]ethyl phosphate + 4-amino-2-methyl-5-(diphosphooxymethyl)pyrimidine + 2 H(+) = thiamine phosphate + CO2 + diphosphate [RHEA:47844]
  4-methyl-5-(2-phosphooxyethyl)-thiazole + 4-amino-2-methyl-5-(diphosphooxymethyl)pyrimidine + H(+) = thiamine phosphate + diphosphate [RHEA:22328]
  2-(2-carboxy-4-methylthiazol-5-yl)ethyl phosphate + 4-amino-2-methyl-5-(diphosphooxymethyl)pyrimidine + 2 H(+) = thiamine phosphate + CO2 + diphosphate [RHEA:47848]
  5-(2-hydroxyethyl)-4-methylthiazole + ATP = 4-methyl-5-(2-phosphooxyethyl)-thiazole + ADP + H(+) [RHEA:24212]
